protein N-glycosylation initial phase (eukaryotic)

Organism: Brachypodium distachyon
Source: BrachypodiumCyc table of 20230103 (computationally predicted pathway/genome database)

Reaction steps:
1. a dolichyl phosphate + UDP-N-acetyl-α-D-glucosamine => N-acetyl-α-D-glucosaminyl-diphosphodolichol + UMP (EC 2.7.8.15; 2.7.8.15-RXN)
   enzyme: UDP-N-acetylglucosamine—dolichyl-phosphate N-acetylglucosaminephosphotransferase, encoded by Bradi1g18800
2. N-acetyl-α-D-glucosaminyl-diphosphodolichol + UDP-N-acetyl-α-D-glucosamine => N-acetyl-β-D-glucosaminyl-(1→4)-N-acetyl-α-D-glucosaminyl-diphosphodolichol + H+ + UDP (EC 2.4.1.141; 2.4.1.141-RXN)
   enzyme: N-acetylglucosaminyldiphosphodolichol N-acetylglucosaminyltransferase, encoded by Bradi2g38000, Bradi3g43170
3. N-acetyl-β-D-glucosaminyl-(1→4)-N-acetyl-α-D-glucosaminyl-diphosphodolichol + GDP-α-D-mannose => β-D-Man-(1→4)-β-D-GlcNAc-(1→4)-α-D-GlcNAc-diphosphodolichol + H+ + GDP (EC 2.4.1.142; 2.4.1.142-RXN)
   enzyme: chitobiosyldiphosphodolichol β-mannosyltransferase, encoded by Bradi1g72620
4. β-D-Man-(1→4)-β-D-GlcNAc-(1→4)-α-D-GlcNAc-diphosphodolichol + GDP-α-D-mannose => α-D-Man-(1→3)-β-D-Man-(1→4)-β-D-GlcNAc-(1→4)-α-D-GlcNAc-diphosphodolichol + H+ + GDP (EC 2.4.1.132; RXN-5462)
   enzyme: GDP-Man:Man1GlcNAc2-PP-dolichol α-1,3-mannosyltransferase, encoded by Bradi5g19840
5. α-D-Man-(1→3)-β-D-Man-(1→4)-β-D-GlcNAc-(1→4)-α-D-GlcNAc-diphosphodolichol + GDP-α-D-mannose => α-D-Man-(1→3)-[α-D-Man-(1→6)]-α-D-Man-(1→4)-β-D-GlcNAc-(1→4)-α-D-GlcNAc-diphosphodolichol + H+ + GDP (EC 2.4.1.257; RXN-5463)
   enzyme: GDP-Man:Man2GlcNAc2-PP-dolichol α-1,6-mannosyltransferase, encoded by Bradi5g19840
6. α-D-Man-(1→3)-[α-D-Man-(1→6)]-α-D-Man-(1→4)-β-D-GlcNAc-(1→4)-α-D-GlcNAc-diphosphodolichol + 2 GDP-α-D-mannose => α-D-Man-(1→2)-α-D-Man-(1→2)-α-D-Man-(1→3)-[α-D-Man-(1→6)]-β-D-Man-(1→4)-β-D-GlcNAc-(1→4)-α-D-GlcNAc-diphosphodolichol + 2 GDP + 2 H+ (EC 2.4.1.131; RXN-5464)
   enzyme: DP-Man:Man3GlcNAc2-PP-dolichol α-1,2-mannosyltransferase, encoded by Bradi4g03380
7. α-D-Man-(1→2)-α-D-Man-(1→2)-α-D-Man-(1→3)-[α-D-Man-(1→6)]-β-D-Man-(1→4)-β-D-GlcNAc-(1→4)-α-D-GlcNAc-diphosphodolichol [in] => α-D-Man-(1→2)-α-D-Man-(1→2)-α-D-Man-(1→3)-[α-D-Man-(1→6)]-β-D-Man-(1→4)-β-D-GlcNAc-(1→4)-α-D-GlcNAc-diphosphodolichol [out] (RXN-16592)
   no enzyme is linked to this step in the database
8. GDP-α-D-mannose + a dolichyl phosphate => a dolichyl β-D-mannosyl phosphate + GDP (EC 2.4.1.83; 2.4.1.83-RXN)
   enzyme: dolichyl-phosphate β-D-mannosyltransferase, encoded by Bradi2g19800, Bradi4g19960, Bradi4g35010
9. a dolichyl β-D-mannosyl phosphate [in] => a dolichyl β-D-mannosyl phosphate [out] (RXN-16594)
   no enzyme is linked to this step in the database
10. α-D-Man-(1→2)-α-D-Man-(1→2)-α-D-Man-(1→3)-[α-D-Man-(1→6)]-β-D-Man-(1→4)-β-D-GlcNAc-(1→4)-α-D-GlcNAc-diphosphodolichol + a dolichyl β-D-mannosyl phosphate => α-D-Man-(1→2)-α-D-Man-(1→2)-α-D-Man-(1→3)-[α-D-Man-(1→3)-α-D-Man-(1→6)]-β-D-Man-(1→4)-β-D-GlcNAc-(1→4)-α-D-GlcNAc-diphosphodolichol + a dolichyl phosphate + H+ (EC 2.4.1.258; RXN-5466)
   enzyme: dolichyl-P-Man:Man5GlcNAc2-PP-dolichol α-1,3-mannosyltransferase, encoded by Bradi2g04440
   follows step 7
11. α-D-Man-(1→2)-α-D-Man-(1→2)-α-D-Man-(1→3)-[α-D-Man-(1→3)-α-D-Man-(1→6)]-β-D-Man-(1→4)-β-D-GlcNAc-(1→4)-α-D-GlcNAc-diphosphodolichol + a dolichyl β-D-mannosyl phosphate => α-D-Man-(1→2)-α-D-Man-(1→2)-α-D-Man-(1→3)-[α-D-Man-(1→2)-α-D-Man-(1→3)-α-D-Man-(1→6)]-β-D-Man-(1→4)-β-D-GlcNAc-(1→4)-α-D-GlcNAc-diphosphodolichol + a dolichyl phosphate + H+ (EC 2.4.1.259; RXN-5467)
   enzyme: (mannosyl)6-(N-acetylglucosaminyl)2-diphosphodolichol:dolichyl β-D-mannosyl phosphate mannosyl transferase, encoded by Bradi2g06627, Bradi3g01150
12. α-D-Man-(1→2)-α-D-Man-(1→2)-α-D-Man-(1→3)-[α-D-Man-(1→2)-α-D-Man-(1→3)-α-D-Man-(1→6)]-β-D-Man-(1→4)-β-D-GlcNAc-(1→4)-α-D-GlcNAc-diphosphodolichol + a dolichyl β-D-mannosyl phosphate => α-D-Man-a-(1→2)-α-D-Man-(1→2)-α-D-Man-(1→3)-[α-D-Man-(1→2)-α-D-Man-(1→3)-[α-D-Man-(1→6)]-α-D-Man-(1→6)]-β-D-Man-(1→4)-β-D-GlcNAc-(1→4)-α-D-GlcNAc-diphosphodolichol + a dolichyl phosphate + H+ (EC 2.4.1.260; RXN-5468)
   enzyme: dolichyl-P-Man:Man7GlcNAc2-PP-dolichol α-1,6-mannosyltransferase, encoded by Bradi5g17390
13. α-D-Man-a-(1→2)-α-D-Man-(1→2)-α-D-Man-(1→3)-[α-D-Man-(1→2)-α-D-Man-(1→3)-[α-D-Man-(1→6)]-α-D-Man-(1→6)]-β-D-Man-(1→4)-β-D-GlcNAc-(1→4)-α-D-GlcNAc-diphosphodolichol + a dolichyl β-D-mannosyl phosphate => α-D-Man-(1→2)-α-D-Man-(1→2)-α-D-Man-(1→3)-[α-D-Man-(1→2)-α-D-Man-(1→3)-[α-D-Man-(1→2)-α-D-Man-(1→6)]-α-D-Man-(1→6)]-β-D-Man-(1→4)-β-D-GlcNAc-(1→4)-α-D-GlcNAc-diphosphodolichol + a dolichyl phosphate + H+ (EC 2.4.1.261; RXN-5469)
   enzyme: (mannosyl)8-(N-acetylglucosaminyl)2-diphosphodolichol:dolichyl β-D-mannosyl phosphate mannosyl transferase, encoded by Bradi2g06627, Bradi3g01150
14. a dolichyl phosphate + UDP-α-D-glucose => a dolichyl β-D-glucosyl phosphate + UDP (EC 2.4.1.117; 2.4.1.117-RXN)
   enzyme: UDP-glucose:dolichyl-phosphate glucosyltransferase, encoded by Bradi1g03660
15. a dolichyl β-D-glucosyl phosphate [in] => a dolichyl β-D-glucosyl phosphate [out] (RXN-16593)
   no enzyme is linked to this step in the database
16. α-D-Man-(1→2)-α-D-Man-(1→2)-α-D-Man-(1→3)-[α-D-Man-(1→2)-α-D-Man-(1→3)-[α-D-Man-(1→2)-α-D-Man-(1→6)]-α-D-Man-(1→6)]-β-D-Man-(1→4)-β-D-GlcNAc-(1→4)-α-D-GlcNAc-diphosphodolichol + a dolichyl β-D-glucosyl phosphate => α-D-Glc-(1→3)-α-D-Man-(1→2)-α-D-Man-(1→2)-α-D-Man-(1→3)-[α-D-Man-(1→2)-α-D-Man-(1→3)-[α-D-Man-(1→2)-α-D-Man-(1→6)]-α-D-Man-(1→6)]-β-D-Man-(1→4)-β-D-GlcNAc-(1→4)-α-D-GlcNAc-diphosphodolichol + a dolichyl phosphate + H+ (EC 2.4.1.267; RXN-5470)
   enzyme: (mannosyl)9-(N-acetylglucosaminyl)2-diphosphodolichol glucosyltransferase, encoded by Bradi1g63540
   follows step 13
17. α-D-Glc-(1→3)-α-D-Man-(1→2)-α-D-Man-(1→2)-α-D-Man-(1→3)-[α-D-Man-(1→2)-α-D-Man-(1→3)-[α-D-Man-(1→2)-α-D-Man-(1→6)]-α-D-Man-(1→6)]-β-D-Man-(1→4)-β-D-GlcNAc-(1→4)-α-D-GlcNAc-diphosphodolichol + a dolichyl β-D-glucosyl phosphate => α-D-Glc-(1→3)-α-D-Glc-(1→3)-α-D-Man-(1→2)-α-D-Man-(1→2)-α-D-Man-(1→3)-[α-D-Man-(1→2)-α-D-Man-(1→3)-[α-D-Man-(1→2)-α-D-Man-(1→6)]-α-D-Man-(1→6)]-β-D-Man-(1→4)-β-D-GlcNAc-(1→4)-α-D-GlcNAc-diphosphodolichol + a dolichyl phosphate + H+ (EC 2.4.1.265; RXN-5471)
   enzyme: dolichyl-P-Glc:Glc1Man2GlcNAc2-PPdolichol α-1,3-glucosyltransferase, encoded by Bradi3g52040
18. α-D-Glc-(1→3)-α-D-Glc-(1→3)-α-D-Man-(1→2)-α-D-Man-(1→2)-α-D-Man-(1→3)-[α-D-Man-(1→2)-α-D-Man-(1→3)-[α-D-Man-(1→2)-α-D-Man-(1→6)]-α-D-Man-(1→6)]-β-D-Man-(1→4)-β-D-GlcNAc-(1→4)-α-D-GlcNAc-diphosphodolichol + a dolichyl β-D-glucosyl phosphate => α-D-Glc-(1→2)-α-D-Glc-(1→3)-α-D-Glc-(1→3)-α-D-Man-(1→2)-α-D-Man-(1→2)-α-D-Man-(1→3)-[α-D-Man-(1→2)-α-D-Man-(1→3)-[α-D-Man-(1→2)-α-D-Man-(1→6)]-α-D-Man-(1→6)]-β-D-Man-(1→4)-β-D-GlcNAc-(1→4)-α-D-GlcNAc-diphosphodolichol + a dolichyl phosphate + H+ (EC 2.4.1.256; RXN-5472)
   enzyme: dolichyl-P-Glc:Glc2Man9GlcNAc2-PP-dolichol α-1,2-glucosyltransferase, encoded by Bradi5g14887
19. α-D-Glc-(1→2)-α-D-Glc-(1→3)-α-D-Glc-(1→3)-α-D-Man-(1→2)-α-D-Man-(1→2)-α-D-Man-(1→3)-[α-D-Man-(1→2)-α-D-Man-(1→3)-[α-D-Man-(1→2)-α-D-Man-(1→6)]-α-D-Man-(1→6)]-β-D-Man-(1→4)-β-D-GlcNAc-(1→4)-α-D-GlcNAc-diphosphodolichol + a [protein]-L-asparagine => a dolichyl diphosphate + Glc3Man9(GlcNAc)2-[protein] [in] + H+ [in] (EC 2.4.99.18; 2.4.1.119-RXN)
   no enzyme is linked to this step in the database

Genes (17): Bradi1g18800, Bradi2g38000, Bradi3g43170, Bradi1g72620, Bradi5g19840, Bradi4g03380, Bradi2g19800, Bradi4g19960, Bradi4g35010, Bradi2g04440, Bradi2g06627, Bradi3g01150, Bradi5g17390, Bradi1g03660, Bradi1g63540, Bradi3g52040, Bradi5g14887

Identifier: MANNOSYL-CHITO-DOLICHOL-BIOSYNTHESIS
Synonyms: mannosyl-chito-dolichol biosynthesis; eukaryotic N-linked glycosylation initial steps; dolichyl-diphosphooligosaccharide biosynthesis and attachment
Pathway class: Oligosaccharide Biosynthesis; Protein Glycosylation
Linked pathways: Glc3Man9(GlcNAc)2-[protein] -> protein N-glycosylation (yeast) processing in the ER; UDP-α-D-glucose -> UDP-α-D-glucose biosynthesis; GDP-α-D-mannose -> GDP-mannose biosynthesis; a dolichyl phosphate -> dolichol and dolichyl phosphate biosynthesis
Evidence in the reference record: experimental
References: PMID 11278778, 10336995, 9878760, 16100113, 15615718, 8472892, 3896128

Summary (from the reference record of this pathway):
General Information: Eukaryotes synthesize asparagine-linked glycans using the lipid-linked precursor, dolichyl-diphosphooligosaccharide. Animals, plants, most fungi, Dictyostelium discoideum (slime mold), and Euglena gracilis use this tetradecasaccharide (14-sugar) precursor, although other protists glycosylate the precursor differently [PMID 15665075, 6088086]. The pathway for N-glycosylation is highly conserved. There is sequence similarity between some of the eukaryotic glycosyltransferases and bacterial transferases involved in murein and lipopolysaccharide biosynthesis. In addition, an N-linked protein glycosylation pathway similar to eukaryotes is found in the archaea (reviewed in [PMID 9878760]). The biosynthetic pathway for this lipid-linked precursor begins with the phosphorylation of dolichol, followed by stepwise addition of sugar residues to form the product dolichyl-diphosphooligosaccharide. This pathway is of particular interest in humans, because defects in the glycosyltransferases involved lead to congenital disorders of glycosylation. The genetic analysis of this pathway in a model organism, the budding yeast Saccharomyces cerevisiae, has helped to elucidate the molecular basis of these disorders (reviewed in [PMID 11306275]). Note that in plants, little information is known concerning the biosynthesis of dolichols [PMID 15336563]. Dolichyl phosphate is the essential carrier lipid for glycosyl residues. Each of the glycosyl residues is added by a specific glycosyltransferase, although not all have been defined [PMID 10517826]. Reactions in this pathway without defined or putative enzymes are indicated as hypothetical. The substrate specificity of these enzymes results in a highly ordered assembly of glycosyl residues [PMID 10336995]. Very little information regarding this pathway is available for the species Arabidopsis thaliana.
